Organism: Mycobacterium shimoidei. Proteins placed by automatic annotation (unreviewed entries).

Other members. Genes: MSP7336_00663 (A0A375YUB1)

Pathway: succinyl-CoA degradation (ketone metabolism) in Mycobacterium shimoidei.
